Citrate cycle (TCA cycle) - Pseudomonas hormoni
KEGG pathway phom00020
Organism: Pseudomonas hormoni (Prokaryotes > Bacteria > other Gammaproteobacteria > Pseudomonas)
The steps and any description are KEGG's general ones. This genome's genes are matched to them by orthology.
Class: Metabolism > Carbohydrate metabolism

The citrate cycle (TCA cycle, Krebs cycle) is an important aerobic pathway for the final steps of the oxidation of carbohydrates and fatty acids. The cycle starts with acetyl-CoA, the activated form of acetate, derived from glycolysis and pyruvate oxidation for carbohydrates and from beta oxidation of fatty acids. The two-carbon acetyl group in acetyl-CoA is transferred to the four-carbon compound of oxaloacetate to form the six-carbon compound of citrate. In a series of reactions two carbons in citrate are oxidized to CO2 and the reaction pathway supplies NADH for use in the oxidative phosphorylation and other metabolic processes. The pathway also supplies important precursor metabolites including 2-oxoglutarate. At the end of the cycle the remaining four-carbon part is transformed back to oxaloacetate. According to the genome sequence data, many organisms seem to lack genes for the full cycle, but contain genes for specific segments.

Citrate cycle (TCA cycle, Krebs cycle) (module M00009, complete in this genome):
Step 1: Acetyl-CoA + Oxaloacetate <=> Citrate. Citrate + CoA <=> Acetyl-CoA + H2O + Oxaloacetate (R00351, EC 2.3.3.1). Catalysed by citrate synthase: gltA (KJF94_05045).
Step 2: Citrate <=> Isocitrate. Citrate <=> cis-Aconitate + H2O (R01325, EC 4.2.1.3). Catalysed by aconitate hydratase: acnA (KJF94_06220); aconitate hydratase 2 / 2-methylisocitrate dehydratase: acnB (KJF94_12605). Then: Isocitrate <=> cis-Aconitate + H2O (R01900, EC 4.2.1.3). Catalysed by aconitate hydratase: acnA; aconitate hydratase 2 / 2-methylisocitrate dehydratase: acnB. Alternatively: Citrate <=> Isocitrate (R01324, EC 4.2.1.3). Catalysed by aconitate hydratase: acnA; aconitate hydratase 2 / 2-methylisocitrate dehydratase: acnB.
Step 3: Isocitrate => 2-Oxoglutarate. Isocitrate + NADP+ <=> Oxalosuccinate + NADPH + H+ (R01899, EC 1.1.1.42). Catalysed by isocitrate dehydrogenase: icd (KJF94_15495), KJF94_15500. Then: Oxalosuccinate <=> 2-Oxoglutarate + CO2 (R00268, EC 1.1.1.42). Catalysed by isocitrate dehydrogenase: icd, KJF94_15500. Alternatively: Isocitrate + NADP+ <=> 2-Oxoglutarate + CO2 + NADPH + H+ (R00267, EC 1.1.1.42). Catalysed by isocitrate dehydrogenase: icd, KJF94_15500.
Step 4: 2-Oxoglutarate + Enzyme N6-(lipoyl)lysine => [Dihydrolipoyllysine-residue succinyltransferase] S-succinyldihydrolipoyllysine. 2-Oxoglutarate + Thiamin diphosphate <=> 3-Carboxy-1-hydroxypropyl-ThPP + CO2 (R00621, EC 1.2.4.2). Catalysed by 2-oxoglutarate dehydrogenase E1 component: KJF94_05070. Then: 3-Carboxy-1-hydroxypropyl-ThPP + Enzyme N6-(lipoyl)lysine <=> [Dihydrolipoyllysine-residue succinyltransferase] S-succinyldihydrolipoyllysine + Thiamin diphosphate (R03316, EC 1.2.4.2). Catalysed by 2-oxoglutarate dehydrogenase E1 component: KJF94_05070. Alternatively: 2-Oxoglutarate + Enzyme N6-(lipoyl)lysine <=> [Dihydrolipoyllysine-residue succinyltransferase] S-succinyldihydrolipoyllysine + CO2 (R01700, EC 1.2.4.2). Catalysed by 2-oxoglutarate dehydrogenase E1 component: KJF94_05070.
Step 5: [Dihydrolipoyllysine-residue succinyltransferase] S-succinyldihydrolipoyllysine <=> Succinyl-CoA + Enzyme N6-(dihydrolipoyl)lysine. Succinyl-CoA + Enzyme N6-(dihydrolipoyl)lysine <=> CoA + [Dihydrolipoyllysine-residue succinyltransferase] S-succinyldihydrolipoyllysine (R02570, EC 2.3.1.61). Catalysed by 2-oxoglutarate dehydrogenase E2 component (dihydrolipoamide succinyltransferase): odhB (KJF94_05075).
Step 6: Enzyme N6-(dihydrolipoyl)lysine <=> Enzyme N6-(lipoyl)lysine. Enzyme N6-(dihydrolipoyl)lysine + NAD+ <=> Enzyme N6-(lipoyl)lysine + NADH + H+ (R07618, EC 1.8.1.4). Catalysed by dihydrolipoyl dehydrogenase: lpdA (KJF94_12860), lpdA (KJF94_26420), lpdA (KJF94_05080).
Step 7: Succinyl-CoA <=> Succinate. ATP + Succinate + CoA <=> ADP + Orthophosphate + Succinyl-CoA (R00405, EC 6.2.1.5). Catalysed by succinyl-CoA synthetase alpha subunit: sucD (KJF94_05090); succinyl-CoA synthetase beta subunit: sucC (KJF94_05085). Alternatively: Succinyl-CoA + Acetate <=> Acetyl-CoA + Succinate (R10343, EC 2.8.3.18). Catalysed by succinyl-CoA:acetate CoA-transferase: KJF94_27095.
Step 8: Succinate <=> Fumarate. Quinone + Succinate <=> Hydroquinone + Fumarate (R02164, EC 1.3.5.1). Catalysed by succinate dehydrogenase flavoprotein subunit: KJF94_05060; succinate dehydrogenase iron-sulfur subunit: KJF94_05065; succinate dehydrogenase cytochrome b subunit: sdhC (KJF94_05050); succinate dehydrogenase membrane anchor subunit: sdhD (KJF94_05055).
Step 9: Fumarate <=> (S)-Malate. (S)-Malate <=> Fumarate + H2O (R01082, EC 4.2.1.2). Catalysed by fumarate hydratase, class I: KJF94_20460; fumarate hydratase, class II: KJF94_17985, KJF94_01065.
Step 10: (S)-Malate => Oxaloacetate. (S)-Malate + Quinone <=> Oxaloacetate + Hydroquinone (R00361, EC 1.1.5.4). Catalysed by malate dehydrogenase (quinone): mqo (KJF94_13265), mqo (KJF94_21595), mqo (KJF94_08935).

Pyruvate oxidation, pyruvate => acetyl-CoA (module M00307, complete in this genome):
Step 1: Pyruvate + Thiamin diphosphate => 2-(alpha-Hydroxyethyl)thiamine diphosphate. Pyruvate + Thiamin diphosphate <=> 2-(alpha-Hydroxyethyl)thiamine diphosphate + CO2 (R00014, EC 1.2.4.1). Catalysed by pyruvate dehydrogenase E1 component: aceE (KJF94_28940), mdeB (KJF94_09120).
Step 2: 2-(alpha-Hydroxyethyl)thiamine diphosphate + Enzyme N6-(lipoyl)lysine <=> [Dihydrolipoyllysine-residue acetyltransferase] S-acetyldihydrolipoyllysine + Thiamin diphosphate (R03270, EC 1.2.4.1). Catalysed by pyruvate dehydrogenase E1 component: aceE, mdeB.
Step 3: [Dihydrolipoyllysine-residue acetyltransferase] S-acetyldihydrolipoyllysine <=> Acetyl-CoA + Enzyme N6-(dihydrolipoyl)lysine. Acetyl-CoA + Enzyme N6-(dihydrolipoyl)lysine <=> CoA + [Dihydrolipoyllysine-residue acetyltransferase] S-acetyldihydrolipoyllysine (R02569, EC 2.3.1.12). Catalysed by pyruvate dehydrogenase E2 component (dihydrolipoyllysine-residue acetyltransferase): aceF (KJF94_28935).
  Alternative to steps 1-3: Pyruvate => Acetyl-CoA. Pyruvate + CoA + NAD+ <=> Acetyl-CoA + CO2 + NADH + H+ (R00209, EC 1.2.1.104). Catalysed by pyruvate dehydrogenase E1 component: aceE, mdeB; dihydrolipoyl dehydrogenase: lpdA; pyruvate dehydrogenase E2 component (dihydrolipoyllysine-residue acetyltransferase): aceF.
Step 4: Enzyme N6-(dihydrolipoyl)lysine <=> Enzyme N6-(lipoyl)lysine. Reaction R07618 (lpdA), as in step 6 of module M00009.

Further reactions:
  Oxaloacetate => Phosphoenolpyruvate. ATP + Oxaloacetate <=> ADP + Phosphoenolpyruvate + CO2 (R00341, EC 4.1.1.49). Catalysed by phosphoenolpyruvate carboxykinase (ATP): KJF94_27740.
  Pyruvate => Oxaloacetate. ATP + Pyruvate + HCO3- <=> ADP + Orthophosphate + Oxaloacetate (R00344, EC 6.4.1.1). Catalysed by pyruvate carboxylase subunit A: KJF94_26255; pyruvate carboxylase subunit B: oadA (KJF94_26250).

Compounds on the reference map, across all species:
Pyruvate; Acetyl-CoA; 2-Oxoglutarate; Oxaloacetate; Succinate; Thiamin diphosphate; Phosphoenolpyruvate; Succinyl-CoA; Fumarate; (S)-Malate; Citrate; Isocitrate; cis-Aconitate; 2-(alpha-Hydroxyethyl)thiamine diphosphate; Oxalosuccinate; 3-Carboxy-1-hydroxypropyl-ThPP; Enzyme N6-(lipoyl)lysine; Enzyme N6-(dihydrolipoyl)lysine; [Dihydrolipoyllysine-residue succinyltransferase] S-succinyldihydrolipoyllysine; [Dihydrolipoyllysine-residue acetyltransferase] S-acetyldihydrolipoyllysine

Modules complete in this genome:
  Citrate cycle, first carbon oxidation, oxaloacetate => 2-oxoglutarate (M00010)
  Citrate cycle, second carbon oxidation, 2-oxoglutarate => oxaloacetate (M00011)
  Gluconeogenesis, oxaloacetate => fructose-6P (M00003)
  Citrate cycle (TCA cycle, Krebs cycle) (M00009)
  Pyruvate oxidation, pyruvate => acetyl-CoA (M00307)
  Methylcitrate cycle (M00982)

Related pathways:
  Glycolysis / Gluconeogenesis; Ascorbate and aldarate metabolism; Fatty acid biosynthesis; Fatty acid degradation; Oxidative phosphorylation; Arginine biosynthesis; Alanine, aspartate and glutamate metabolism; Valine, leucine and isoleucine degradation; Tyrosine metabolism; D-Amino acid metabolism; Glyoxylate and dicarboxylate metabolism
